# Protein homeostasis > proteolysis > serine-type peptidase activities > mitochondrion Clp-type protease complex > proteolytic component ClpP2

Organism: Miscanthus sinensis
Source: MapMan bin assignment (PLAZA 5.0)

Genes assigned to this bin (2):
- Misin19G025300
- Misin18G026800

Identifier: 19.4.2.8.1
Parent bin: Protein homeostasis > proteolysis > serine-type peptidase activities > mitochondrion Clp-type protease complex
